panAsp_v2_187_50_1385 (panAsp-GEM): Polysaccharide metabolism (Starch, Cellulose, Chitin, and Xylan)
Organism: Aspergillus oryzae
49 reactions and 113 genes.

reaction | equation | compartment | EC | gene rule | PMID
UDP-N-acetylglucosamine pyrophosphorylase | N-acetyl-D-glucosamine 1-phosphate + UTP ⇌ diphosphate + UDP-N-acetyl-D-glucosamine | cytoplasm | 2.7.7.23 | AO090038000595 | -
UDP-glucose 4-epimerase | UDP-N-acetyl-D-glucosamine ⇌ UDP-N-acetyl-D-galactosamine | cytoplasm | 5.1.3.7 | AO090010000463 or AO090005001490 | -
Chitin synthase | UDP-N-acetyl-D-glucosamine → chitin + UDP | cytoplasm | 2.4.1.16 | AO090011000449;AO090011000448 or AO090005000579 or AO090206000079 or AO090026000323 or AO090026000321 or AO090113000128;AO090113000127;AO090113000126;AO090113000125 or AO090701000589;AO090012000084;AO090026000212;AO090012000083;AO090005001370;AO090005001371 | -
Chitinase | 2 chitin + H2O → chitobiose | cytoplasm | 3.2.1.14 | AO090005000815 or AO090102000586 or AO090103000218 or AO090020000207 or AO090102000592;AO090102000591 or AO090003000465;AO090003000464 or AO090102000563;AO090102000561;AO090102000560 or AO090023000367 or AO090020000231 | -
Beta-N-acetylglucosaminidase | chitobiose + H2O → 2 N-acetyl-D-glucosamine | cytoplasm | 3.2.1.52 | AO090103000019 | -
N-acetylglucosamine kinase | ATP + N-acetyl-D-glucosamine → ADP + N-acetyl-D-glucosamine 6-phosphate | cytoplasm | 2.7.1.59 | AO090102000400 | -
N-acetylglucosamine-6-phosphate deacetylase | H2O + N-acetyl-D-glucosamine 6-phosphate → acetate + D-glucosamine 6-phosphate | cytoplasm | 3.5.1.25 | AO090103000023 | -
Glucosamine-6-phosphate deaminase | D-glucosamine 6-phosphate + H2O → beta-D-fructofuranose 6-phosphate + NH3 | cytoplasm | 3.5.99.6 | AO090103000020 | -
Chitinase | chitin + H2O → N-acetyl-D-glucosamine | cytoplasm | 3.2.1.14 | AO090005000815 or AO090102000586 or AO090103000218 or AO090020000207 or AO090102000592;AO090102000591 or AO090003000465;AO090003000464 or AO090102000563;AO090102000561;AO090102000560 or AO090023000367 or AO090020000231 | -
Chitin deacetylase | chitin + H2O → acetate + chitosan | cytoplasm | 3.5.1.41 | AO090003001241 or AO090023000239;AO090023000238 or cluster_9436 | -
Chitosanase | chitosan → D-glucosamine | cytoplasm | 3.2.1.132 | AO090020000697;AO090011000027 | -
Hexokinase | ATP + D-glucosamine → ADP + D-glucosamine 6-phosphate | cytoplasm | 2.7.1.1 | AO090005000002;AO090005000003 or AO090001000710;AO090001000709 or AO090003001508;AO090102000262 or AO090012000259 or AO090005000083 | -
1,3-beta-glucan synthase | UDP-glucose → 1,3-beta-D-glucan + UDP | cytoplasm | 2.4.1.34 | AO090003001500;AO090010000106;AO090026000523 or (AO090009000174;AO090009000175 and AO090009000686) | -
Exo-beta-1,3-glucanase | 1,3-beta-D-glucan → alpha-D-glucose | cytoplasm | 3.2.1.58 | AO090003000989;AO090003000990;AO090003000988;AO090003000987 | -
Endoglucanase | cellulose → 1,3-beta-D-glucan | extracellular | 3.2.1.4 | AO090001000221;AO090023000787 or AO090003000905 or AO090026000102 or AO090005001553 or AO090011000715 | -
Exo-beta-1,3-glucanase | 1,3-beta-D-glucan → alpha-D-glucose | extracellular | 3.2.1.58 | AO090020000144;AO090020000145;AO090020000146 or AO090011000362 or AO090023000365;AO090023000366 or AO090001000604 | -
Cellulose 1,4-beta-cellobiosidase | 6 cellulose + 6 H2O → cellobiose + cellotriose + D-glucose | extracellular | 3.2.1.91 | AO090010000317;AO090010000313;AO090010000314 or AO090001000348;AO090012000941 or AO090038000439 | -
Endoglucanase | cellobiose → 2 1,3-beta-D-glucan | extracellular | 3.2.1.4 | AO090001000221;AO090023000787 or AO090003000905 or AO090026000102 or AO090005001553 or AO090011000715 | -
Beta-glucosidase | cellobiose → 2 beta-D-glucose | extracellular | 3.2.1.21 | AO090011000140 or AO090003001511;AO090012000135 or AO090009000356 or AO090701000841 or AO090120000075 | -
Cellobiose dehydrogenase | cellobiose ⇌ cellobiono-1,5-lactone | extracellular | 1.1.99.18 | AO090102000032 or AO090102000058 | -
Beta-glucosidase | cellobiose → 2 beta-D-glucose | cytoplasm | 3.2.1.21 | AO090038000425 or AO090166000090;AO090166000089;AO090166000091 or AO090038000223 or AO090701000274 or AO090001000544;AO090001000543;AO090001000545 or AO090009000554;AO090102000493;AO090009000552 or AO090701000253;AO090010000034;AO090701000244 or AO090113000147;AO090113000148;AO090113000146 or AO090003000497 | -
Cellobiose dehydrogenase | cellobiose ⇌ cellobiono-1,5-lactone | cytoplasm | 1.1.99.18 | AO090026000220 or AO090113000054 or AO090010000757;AO090010000758 | -
Glucoamylase | glycogen → alpha-D-glucose | extracellular | 3.2.1.3 | AO090003001498;AO090003001497;AO090120000263 or AO090023000944;AO090120000196;AO090023000973;AO090023000943;AO090120000197;AO090166000045 or AO090010000746;AO090003000321 | -
Glucoamylase | starch → alpha-D-glucose | extracellular | 3.2.1.3 | AO090003001498;AO090003001497;AO090120000263 or AO090023000944;AO090120000196;AO090023000973;AO090023000943;AO090120000197;AO090166000045 or AO090010000746;AO090003000321 | -
Glycogen synthase | UDP-glucose → glycogenin + UDP | cytoplasm | 2.4.1.11 | AO090102000361;AO090102000360 | -
1,4-alpha-glucan branching enzyme | glycogenin → glycogen | cytoplasm | 2.4.1.18 | AO090010000483;AO090010000484;AO090038000552 | -
Glycogen phosphorylase | glycogen + phosphate → alpha-D-glucose 1-phosphate + limited dextrin-[glycogen phosphorylase] | cytoplasm | 2.4.1.1 | AO090012000601 | -
Amylo-1,6-glucosidase | limited dextrin-[glycogen phosphorylase] + H2O → limited dextrin-[debranched glycogen phosphorylase] + maltotetraose | cytoplasm | 3.2.1.33 | AO090005000884;AO090005000885;AO090005000883 | -
Glycogen phosphorylase | maltotetraose + phosphate → alpha-D-glucose 1-phosphate + maltotriose | cytoplasm | 2.4.1.1 | AO090012000601 | -
Alpha-glucosidase | H2O + maltotriose → alpha-D-glucose + maltose | cytoplasm | 3.2.1.20 | AO090038000471;AO090038000473;AO090038000474;AO090038000472 or AO090005001084 or AO090023000288;AO090023000290;AO090023000289 or AO090103000129;AO090038000234 or AO090003001209 | -
Amylo-1,6-glucosidase | maltose + maltotriose → beta-D-glucose + maltotetraose | cytoplasm | 2.4.1.25 | AO090005000884;AO090005000885;AO090005000883 | -
Alpha-amylase | glycogen → alpha-D-glucose | cytoplasm | 3.2.1.1 | AO090005001193;AO090005001194;AO090005001195 or AO090003001498;AO090003001497;AO090120000263 | -
Exo-polygalacturonase | H2O + pectate → D-galacturonate | extracellular | 3.2.1.67 | AO090102000139;AO090102000142;AO090102000141 | -
D-Galacturonate reductase | D-galacturonate + NADPH ⇌ L-galactonate + NADP(+) | cytoplasm | 1.1.1.19 | - | -
L-Galactonate dehydratase | L-galactonate → H2O + L-threo-3-deoxy-hexulosonate | cytoplasm | 4.2.1.- | - | -
L-threo-3-deoxy-hexulosonate aldolase | L-threo-3-deoxy-hexulosonate ⇌ L-glyceraldehyde + pyruvate | cytoplasm | 4.1.2.- | - | -
Glyceraldehyde reductase | L-glyceraldehyde + NADPH → glycerol + NADP(+) | cytoplasm | 1.1.1.21 | - | -
Chitinase | 2 chitin + H2O → chitobiose | extracellular | 3.2.1.14 | AO090103000180 or AO090012000041 or AO090003000680 | -
Beta-N-acetylglucosaminidase | chitobiose + H2O → 2 N-acetyl-D-glucosamine | extracellular | 3.2.1.52 | AO090005000639 | -
Chitinase | chitin + H2O → N-acetyl-D-glucosamine | extracellular | 3.2.1.14 | AO090103000180 or AO090012000041 or AO090003000680 | -
Chitin deacetylase | chitin + H2O → acetate + chitosan | extracellular | 3.5.1.41 | AO090023000239;AO090023000238 | -
Chitosanase | chitosan → D-glucosamine | extracellular | 3.2.1.132 | AO090113000063 | -
Alpha-amylase | starch → alpha-D-glucose | cytoplasm | 3.2.1.1 | AO090005001193;AO090005001194;AO090005001195 or AO090003001498;AO090003001497;AO090120000263 | -
Mannosyl-oligosaccharide 1,2-alpha-mannosidase | mannans → D-mannose | cytoplasm | 3.2.1.113 | AO090001000556 or AO090003000057;AO090003000056 or AO090005000740 or AO090003001225 or AO090009000178;AO090009000176 or AO090003000476 or AO090005001458;AO090005001457 | -
Beta-mannosidase | mannans → D-mannose | extracellular | 3.2.1.25 | AO090010000208 | -
Endo-polygalacturonase | pectate → D-galacturonate | extracellular | 3.2.1.15 | AO090023000402;AO090023000401 or AO090023000161;AO090023000160 or AO090005000186 | -
Alpha-L-arabinofuranosidase | alpha-L-arabinan → L-arabinose | extracellular | 3.2.1.55 | AO090138000055 or AO090012000298;AO090009000635 or AO090124000023;AO090124000022 or AO090020000712 or AO090005000476 or AO090023000001 or AO090701000483;AO090701000481;AO090701000482 | -
Beta-xylosidase | xylans → D-xylose | extracellular | 3.2.1.37 | AO090701000887;AO090103000423 or AO090001000111 or AO090103000327;AO090103000326 or AO090005000305;AO090120000026 or AO090005000986 or AO090103000120 or AO090001000208;AO090001000207 | -
Beta-xylosidase | xylans → D-xylose | cytoplasm | 3.2.1.37 | AO090005000698 or AO090005000337;AO090005000336;AO090701000879;AO090005000338 | -

Genes: AO090038000595, AO090010000463, AO090005001490, AO090003001500;AO090010000106;AO090026000523, AO090009000174;AO090009000175, AO090009000686, AO090001000221;AO090023000787, AO090003000905, AO090026000102, AO090005001553, AO090011000715, AO090010000317;AO090010000313;AO090010000314, AO090001000348;AO090012000941, AO090038000439, AO090038000425, AO090166000090;AO090166000089;AO090166000091, AO090038000223, AO090701000274, AO090001000544;AO090001000543;AO090001000545, AO090009000554;AO090102000493;AO090009000552, AO090701000253;AO090010000034;AO090701000244, AO090113000147;AO090113000148;AO090113000146, AO090003000497, AO090011000140, AO090003001511;AO090012000135, AO090009000356, AO090701000841, AO090120000075, AO090102000032, AO090102000058, AO090026000220, AO090113000054, AO090010000757;AO090010000758, AO090003001498;AO090003001497;AO090120000263, AO090023000944;AO090120000196;AO090023000973;AO090023000943;AO090120000197;AO090166000045, AO090010000746;AO090003000321, AO090102000361;AO090102000360, AO090010000483;AO090010000484;AO090038000552, AO090012000601, AO090005000884;AO090005000885;AO090005000883, AO090038000471;AO090038000473;AO090038000474;AO090038000472, AO090005001084, AO090023000288;AO090023000290;AO090023000289, AO090103000129;AO090038000234, AO090003001209, AO090102000139;AO090102000142;AO090102000141, AO090103000019, AO090005000639, AO090005000815, AO090102000586, AO090103000218, AO090020000207, AO090102000592;AO090102000591, AO090003000465;AO090003000464, AO090102000563;AO090102000561;AO090102000560, AO090023000367, AO090020000231, AO090103000180, AO090012000041, AO090003000680, AO090102000400, AO090103000023, AO090103000020, AO090005000002;AO090005000003, AO090001000710;AO090001000709, AO090003001508;AO090102000262, AO090012000259, AO090005000083, AO090011000449;AO090011000448, AO090005000579, AO090206000079, AO090026000323, AO090026000321, AO090113000128;AO090113000127;AO090113000126;AO090113000125, AO090701000589;AO090012000084;AO090026000212;AO090012000083;AO090005001370;AO090005001371, AO090023000239;AO090023000238, AO090003001241, cluster_9436, AO090020000697;AO090011000027, AO090113000063, AO090003000989;AO090003000990;AO090003000988;AO090003000987, AO090020000144;AO090020000145;AO090020000146, AO090011000362, AO090023000365;AO090023000366, AO090001000604, AO090005001193;AO090005001194;AO090005001195, AO090001000556, AO090003000057;AO090003000056, AO090005000740, AO090003001225, AO090009000178;AO090009000176, AO090003000476, AO090005001458;AO090005001457, AO090010000208, AO090023000402;AO090023000401, AO090023000161;AO090023000160, AO090005000186, AO090138000055, AO090012000298;AO090009000635, AO090124000023;AO090124000022, AO090020000712, AO090005000476, AO090023000001, AO090701000483;AO090701000481;AO090701000482, AO090701000887;AO090103000423, AO090001000111, AO090103000327;AO090103000326, AO090005000305;AO090120000026, AO090005000986, AO090103000120, AO090001000208;AO090001000207, AO090005000698, AO090005000337;AO090005000336;AO090701000879;AO090005000338